# beta-Lactam resistance - Candida orthopsilosis
KEGG pathway cot01501
Organism: Candida orthopsilosis (Eukaryotes > Fungi > Ascomycetes > Pichiomycetes)
Genes are placed on KEGG's reference pathway by orthology. The organism may not use every step.
Class: Human Diseases > Drug resistance: antimicrobial

## Genes
- CORT_0A00620: hypothetical protein [K01207; EC 3.2.1.52]
